Organism: Candidatus Uzinura diaspidicola ASNER, genome GCA_000331975.1 (Bacteroidota); 1 of 5 orthologous groups of one pathway present.

- Lpd, Dihydrolipoyl dehydrogenase (COG1249; EC 1.8.1.4): ASNER_060 (AGC66835.1, 469 aa), ASNER_122 (AGC66887.1, 463 aa)
  N(6)-[(R)-dihydrolipoyl]-L-lysyl-[protein] + NAD(+) = N(6)-[(R)-lipoyl]-L-lysyl-[protein] + NADH + H(+)
Not found in this genome: GcvP1 (COG0403), GcvP2 (COG1003), GcvT (COG0404), GcvH (COG0509)

Pathway or system: Glycine cleavage.
